L-tryptophan biosynthesis in Thauera phenylacetica B4P

Class: Amino-acid biosynthesis. Proteins placed by automatic annotation (unreviewed entries).

Sub-pathway: L-tryptophan from chorismate
Step 1 of 5: anthranilate synthase (EC 4.1.3.27). Genes: trpE (C667_16781, N6YWE1)
  chorismate + L-glutamine = anthranilate + pyruvate + L-glutamate + H(+) [RHEA:21732]
Step 2 of 5: anthranilate phosphoribosyltransferase (EC 2.4.2.18). Genes: trpD (C667_16771, N6ZNK4)
  N-(5-phospho-beta-D-ribosyl)anthranilate + diphosphate = 5-phospho-alpha-D-ribose 1-diphosphate + anthranilate [RHEA:11768]
Step 3 of 5: phosphoribosylanthranilate isomerase (EC 5.3.1.24). Genes: trpF (C667_19343, N6YV21)
  N-(5-phospho-beta-D-ribosyl)anthranilate = 1-(2-carboxyphenylamino)-1-deoxy-D-ribulose 5-phosphate [RHEA:21540]
Step 4 of 5: indole-3-glycerol-phosphate synthase (EC 4.1.1.48). Genes: trpC (C667_16766, N6ZMX6)
  1-(2-carboxyphenylamino)-1-deoxy-D-ribulose 5-phosphate + H(+) = (1S,2R)-1-C-(indol-3-yl)glycerol 3-phosphate + CO2 + H2O [RHEA:23476]
Step 5 of 5: tryptophan synthase (EC 4.2.1.20). Genes: trpB (C667_12858, N6YYI0), trpA (C667_19333, N6ZM62), trpB (C667_19338, N6ZTE1)
  (1S,2R)-1-C-(indol-3-yl)glycerol 3-phosphate + L-serine = D-glyceraldehyde 3-phosphate + L-tryptophan + H2O [RHEA:10532]
